Streptomycin biosynthesis - Alistipes putredinis
KEGG pathway aput00521
Organism: Alistipes putredinis (Prokaryotes > Bacteria > Bacteroidota > Alistipes)
Genes are placed on KEGG's reference pathway by orthology. The organism may not use every step.
Class: Metabolism > Biosynthesis of other secondary metabolites

[Reactions]
D-Glucose 1-phosphate => dTDP-glucose. dTTP + D-Glucose 1-phosphate <=> Diphosphate + dTDP-glucose (R02328, EC 2.7.7.24). Catalysed by glucose-1-phosphate thymidylyltransferase: rfbA (L6V35_06105).
dTDP-4-dehydro-beta-L-rhamnose => dTDP-L-rhamnose. dTDP-L-rhamnose + NADP+ <=> dTDP-4-dehydro-beta-L-rhamnose + NADPH + H+ (R02777, EC 1.1.1.133). Catalysed by dTDP-4-dehydrorhamnose reductase: rfbD (L6V35_06115).
